One subsystem of Path2Models BMID000000140283, a genome-scale metabolic model of Listeria ivanovii (strain ATCC BAA-678 / PAM 55): 7 reactions and 6 genes.
The model assigns no subsystems; reactions are grouped by the KEGG pathway of their KEGG reaction, so a group may be only a fragment of its pathway. Arrows are two-way because the pipeline did not curate directions.

- 2-oxoglutarate + L-phenylalanine <=> keto-phenylpyruvate + L-glutamate in the intracellular. L-Phenylalanine:2-oxoglutarate aminotransferase (EC 2.6.1.1, 2.6.1.24, 2.6.1.42, 2.6.1.5, 2.6.1.57, 2.6.1.58, 2.6.1.60, 2.6.1.7, 2.6.1.9), encoded by LIV_1905 or LIV_1877. KEGG R00694.
- 2-oxoglutarate + D-phenylalanine zwitterion <=> keto-phenylpyruvate + D-glutamate in the intracellular. D-Phenylalanine:2-oxoglutarate aminotransferase (EC 2.6.1.21), encoded by LIV_1585. KEGG R01582.
- H2O + NAD(+) + L-phenylalanine <=> H(+) + NADH(2-) + NH4(+) + keto-phenylpyruvate in the intracellular. L-phenylalanine:NAD+ oxidoreductase (deaminating) (EC 1.4.1.20, 1.4.1.9), encoded by LIV_1877 or LIV_1905. KEGG R00688.
- H(+) + NADH(2-) + acetyl-CoA(4-) <=> CoA + acetaldehyde + NAD(+) in the intracellular. acetaldehyde:NAD+ oxidoreductase (CoA-acetylating) (EC 1.2.1.10), encoded by LIV_1600. KEGG R00228.
- H(+) + H2O + 2-phenylacetamide <=> H(+) + NH4(+) + phenylacetate in the intracellular. 2-phenylacetamide amidohydrolase (EC 3.5.1.4), encoded by LIV_0348 or LIV_2514. KEGG R02540.
- H2O + dioxygen + L-phenylalanine <=> NH4(+) + keto-phenylpyruvate + hydrogen peroxide in the intracellular. L-Phenylalanine:oxygen oxidoreductase (deaminating) (EC 1.4.3.2), encoded by LIV_1877 or LIV_1905. KEGG R00689.
- pyruvate + L-phenylalanine <=> keto-phenylpyruvate + L-alanine zwitterion in the intracellular. L-phenylalanine:pyruvate aminotransferase (EC 2.6.1.58), encoded by LIV_1877 or LIV_1905. KEGG R00692.

Genes: LIV_1905, LIV_1877, LIV_1585, LIV_0348, LIV_2514, LIV_1600

Subsystem: Phenylalanine metabolism